Organism: Oryza sativa ssp. indica
Source: MapMan bin assignment (PLAZA 5.0)

Genes assigned to this bin (1):
- OsR498G0510763700.01

MapMan bin: Cell cycle organisation > organelle division > plastid division > thylakoid integrity regulatory factor (FZL)
Identifier: 13.6.1.7
Parent bin: Cell cycle organisation > organelle division > plastid division
